Ubiquinone biosynthesis in Penicillium nalgiovense

Class: Cofactor biosynthesis. Proteins placed by automatic annotation (unreviewed entries).

Member: 2-methoxy-6-polyprenyl-1,4-benzoquinol methylase (EC 2.1.1.201). Genes: COQ5 (PENNAL_c0017G09924, A0A1V6YLK8)
  a 2-methoxy-6-(all-trans-polyprenyl)benzene-1,4-diol + S-adenosyl-L-methionine = a 5-methoxy-2-methyl-3-(all-trans-polyprenyl)benzene-1,4-diol + S-adenosyl-L-homocysteine + H(+) [RHEA:28286]
Member: 3-demethylubiquinol 3-O-methyltransferase (EC 2.1.1.64); polyprenyldihydroxybenzoate methyltransferase (EC 2.1.1.114). Genes: COQ3 (PENNAL_c0018G01041, A0A1V6YKX6)
  a 3-demethylubiquinol + S-adenosyl-L-methionine = a ubiquinol + S-adenosyl-L-homocysteine + H(+) [RHEA:44380]
  a 3-demethylubiquinone + S-adenosyl-L-methionine = a ubiquinone + S-adenosyl-L-homocysteine [RHEA:81215]
  a 3,4-dihydroxy-5-(all-trans-polyprenyl)benzoate + S-adenosyl-L-methionine = a 4-hydroxy-3-methoxy-5-(all-trans-polyprenyl)benzoate + S-adenosyl-L-homocysteine + H(+) [RHEA:44452]
Member: 4-hydroxybenzoate polyprenyltransferase (EC 2.5.1.39). Genes: PENNAL_c0015G03179 (A0A1V6YNL9)
  an all-trans-polyprenyl diphosphate + 4-hydroxybenzoate = a 4-hydroxy-3-(all-trans-polyprenyl)benzoate + diphosphate [RHEA:44504]
Member: 3-demethoxyubiquinol 3-hydroxylase (EC 1.14.99.60). Genes: COQ7 (PENNAL_c0033G11043, A0A1V6Y7G5)
  a 5-methoxy-2-methyl-3-(all-trans-polyprenyl)benzene-1,4-diol + AH2 + O2 = a 3-demethylubiquinol + A + H2O [RHEA:50908]
Member: 4-hydroxy-3-methoxy-5-polyprenylbenzoate decarboxylase (EC 4.1.1.130). Genes: COQ4 (PENNAL_c0056G05185, A0A1V6XTH3)
  a 4-hydroxy-3-methoxy-5-(all-trans-polyprenyl)benzoate + H(+) = a 2-methoxy-6-(all-trans-polyprenyl)phenol + CO2 [RHEA:81179]
Member: 2-methoxy-6-polyprenylphenol 4-hydroxylase (EC 1.14.15.46); 4-hydroxy-3-polyprenylbenzoate 5-hydroxylase (EC 1.14.15.45). Genes: COQ6 (PENNAL_c0001G00003, A0A1V6Z8Q1)
  a 2-methoxy-6-(all-trans-polyprenyl)phenol + 2 reduced [2Fe-2S]-[ferredoxin] + O2 + 2 H(+) = a 2-methoxy-6-(all-trans-polyprenyl)benzene-1,4-diol + 2 oxidized [2Fe-2S]-[ferredoxin] + H2O [RHEA:81183]
  a 4-hydroxy-3-(all-trans-polyprenyl)benzoate + 2 reduced [2Fe-2S]-[ferredoxin] + O2 + 2 H(+) = a 3,4-dihydroxy-5-(all-trans-polyprenyl)benzoate + 2 oxidized [2Fe-2S]-[ferredoxin] + H2O [RHEA:81195]
Other members. Genes: PENNAL_c0001G08543 (A0A1V6Z9D3)
